Polypeptide chain elongation in Holospora curviuscula

Class: Protein biosynthesis. Proteins placed by automatic annotation (unreviewed entries).

Other members. Genes: efp (HCUR_01208, A0A2S5R7T4)
